Organism: Aegilops tauschii
Source: MapMan bin assignment (PLAZA 5.0)

Genes assigned to this bin (1):
- AET3Gv20866500

MapMan bin: Photosynthesis > photophosphorylation > photosystem II > assembly > psbJ/psbN-translation activator (LPE1)
Identifier: 1.1.1.3.20
Parent bin: Photosynthesis > photophosphorylation > photosystem II > assembly
